# RNA processing > mRNA sequestration > ribonuclease (TSN)

Organism: Lonicera japonica
Source: MapMan bin assignment (PLAZA 5.0)

Genes assigned to this bin (2):
- Lj5C85G5
- Lj9C488T17

Identifier: 16.8.5
Parent bin: RNA processing > mRNA sequestration
